Organism: Solanum tuberosum
Source: MapMan bin assignment (Mercator4 v7, UniTato)

Genes assigned to this bin (13):
Soltu.DM.11G020330, Soltu.DM.06G031460, Soltu.DM.04G026910, Soltu.DM.10G020560, Soltu.DM.05G024990, Soltu.DM.10G026890, Soltu.DM.11G008990, Soltu.DM.04G026710, Soltu.DM.04G026700, Soltu.DM.09G002220, Soltu.DM.03G011750, Soltu.DM.04G026960, Soltu.DM.04G007480

MapMan bin: Cytoskeleton organisation > microfilament network > actin filament protein
Identifier: 20.2.1
Parent bin: Cytoskeleton organisation > microfilament network
